Protoheme biosynthesis in Zymoseptoria brevis

Class: Porphyrin-containing compound metabolism. Proteins placed by automatic annotation (unreviewed entries).

Sub-pathway: protoheme from protoporphyrin-IX
Step 1 of 1: protoporphyrin ferrochelatase (EC 4.98.1.1). Genes: TI39_contig344g00010 (A0A0F4GV34)
  heme b + 2 H(+) = protoporphyrin IX + Fe(2+) [RHEA:22584]
